Lipopolysaccharide biosynthesis - Paracoccus albus
KEGG pathway pals00540
Organism: Paracoccus albus (Prokaryotes > Bacteria > Alphaproteobacteria > Paracoccus)
The steps and any description are KEGG's general ones. This genome's genes are matched to them by orthology.
Only part of this genome's gene assignments is listed here.
Class: Metabolism > Glycan biosynthesis and metabolism

Lipopolysaccharide (LPS) is the major component of the outer membrane of Gram-negative bacteria consisting of three domains: a hydrophobic anchor called lipid A, a non-repeating core oligosaccharide (OS) and a repetitive glycan polymer called O-antigen or O-polysaccharide (O-PS). The enzymes for the biosynthesis of lipid A are well conserved among Gram-negative bacterial species. The core OS connecting lipid A with O-antigen is divided into inner and outer parts. Five core types, K-12 and R1-R4, are identified in Escherichia coli, with the common inner part composed of Kdo (ketodeoxyoctulosonic acid) and Hep (heptose) residues and the outer part made of various sugar residues. O-antigen is the most variable part used for serotyping of pathogenic Escherichia coli, where about 170 types are known. All three domains are involved in toxicity, pathogenicity, antimicrobial resistance and other activities.

KDO2-lipid A biosynthesis, Raetz pathway, LpxL-LpxM type (module M00060, partly present)
Step 1: UDP-N-acetyl-alpha-D-glucosamine => UDP-3-O-(3-hydroxytetradecanoyl)-N-acetylglucosamine. (3R)-3-Hydroxytetradecanoyl-[acyl-carrier protein] + UDP-N-acetyl-alpha-D-glucosamine <=> Acyl-carrier protein + UDP-3-O-(3-hydroxytetradecanoyl)-N-acetylglucosamine (R04567, EC 2.3.1.129). Catalysed by UDP-N-acetylglucosamine acyltransferase: lpxA (PAF20_05090).
Step 2: UDP-3-O-(3-hydroxytetradecanoyl)-N-acetylglucosamine => UDP-3-O-(3-hydroxytetradecanoyl)-D-glucosamine. UDP-3-O-(3-hydroxytetradecanoyl)-N-acetylglucosamine + H2O <=> UDP-3-O-(3-hydroxytetradecanoyl)-D-glucosamine + Acetate (R04587, EC 3.5.1.108). Catalysed by UDP-3-O-[3-hydroxymyristoyl] N-acetylglucosamine deacetylase: lpxC (PAF20_11885).
Step 3: UDP-3-O-(3-hydroxytetradecanoyl)-D-glucosamine => UDP-2,3-bis(3-hydroxytetradecanoyl)glucosamine. Reaction R04550.
Step 4: UDP-2,3-bis(3-hydroxytetradecanoyl)glucosamine => Lipid X. UDP-2,3-bis(3-hydroxytetradecanoyl)glucosamine + H2O <=> UMP + Lipid X (R04549, EC 3.6.1.54). Catalysed by UDP-2,3-diacylglucosamine hydrolase: lpxI (PAF20_05095).
Step 5: UDP-2,3-bis(3-hydroxytetradecanoyl)glucosamine + Lipid X => Lipid A disaccharide. UDP-2,3-bis(3-hydroxytetradecanoyl)glucosamine + Lipid X <=> UDP + Lipid A disaccharide (R04606, EC 2.4.1.182). Catalysed by lipid-A-disaccharide synthase: lpxB (PAF20_05100).
Step 6: Lipid A disaccharide => 2,3,2'3'-Tetrakis(3-hydroxytetradecanoyl)-D-glucosaminyl-1,6-beta-D-glucosamine 1,4'-bisphosphate. ATP + Lipid A disaccharide <=> ADP + 2,3,2'3'-Tetrakis(3-hydroxytetradecanoyl)-D-glucosaminyl-1,6-beta-D-glucosamine 1,4'-bisphosphate (R04657, EC 2.7.1.130). Catalysed by tetraacyldisaccharide 4'-kinase: lpxK (PAF20_15530).
Step 7: 2,3,2'3'-Tetrakis(3-hydroxytetradecanoyl)-D-glucosaminyl-1,6-beta-D-glucosamine 1,4'-bisphosphate => 3-Deoxy-D-manno-octulosonyl-lipid IV(A). Reaction R04658.
Step 8: 3-Deoxy-D-manno-octulosonyl-lipid IV(A) => KDO2-lipid IVA. Reaction R05074.
Step 9: KDO2-lipid IVA => Lauroyl-KDO2-lipid IV(A). Dodecanoyl-[acyl-carrier protein] + KDO2-lipid IVA <=> Lauroyl-KDO2-lipid IV(A) + Acyl-carrier protein (R05146, EC 2.3.1.241). Catalysed by Kdo2-lipid IVA lauroyltransferase/acyltransferase: PAF20_08835.
Step 10: Lauroyl-KDO2-lipid IV(A) => KDO2-lipid A. Reaction R05075.

Further reactions
  Octadecanoyl-[acyl-carrier protein] + H. pylori KDO2-lipid IVA <=> Stearoyl-KDO2-lipid IVA + Acyl-carrier protein (R12193, EC 2.3.1.-). Catalysed by Kdo2-lipid IVA lauroyltransferase/acyltransferase: PAF20_08835.
